Organism: Mus musculus (translated from human by orthology)

Regulation collected from pathway and interaction resources:
Binding partners, no direction known: Rplp1 [HPRD, SPIKE; PMID 16169070, 17145710]

Target: Ankrd13b
Identifier: Q5F259
Protein name: Ankyrin repeat domain-containing protein 13B